A KEGG organism pathway
Organism: Streptomyces durmitorensis (Prokaryotes > Bacteria > Actinomycetota > Streptomyces)
Projected from a reference pathway through KEGG orthologs, so not all of it need apply to this organism.

Genes
secD (M4V62_34520): protein translocase subunit SecD [K03072]
secD (M4V62_38265): protein translocase subunit SecD [K12257]
secF (M4V62_34525): protein translocase subunit SecF [K03074]
secE (M4V62_18430): preprotein translocase subunit SecE [K03073]
secG (M4V62_31695): preprotein translocase subunit SecG [K03075]
secY (M4V62_18245): preprotein translocase subunit SecY [K03076]
yajC (M4V62_34515): preprotein translocase subunit YajC [K03210]
yidC (M4V62_21620): membrane protein insertase YidC [K03217]
M4V62_26530: YidC/Oxa1 family membrane protein insertase [K03217]
secA (M4V62_25660): preprotein translocase subunit SecA [K03070; EC 7.4.2.8]
ftsY (M4V62_13470): signal recognition particle-docking protein FtsY [K03110]
ffh (M4V62_13440): signal recognition particle protein [K03106; EC 3.6.5.4]
tatA (M4V62_09335): Sec-independent protein translocase subunit TatA [K03116]
tatA (M4V62_33845): Sec-independent protein translocase subunit TatA [K03116]
M4V62_15905: sec-independent translocase [K03117]
tatC (M4V62_33850): twin-arginine translocase subunit TatC [K03118]

Name of this pathway: Bacterial secretion system - Streptomyces durmitorensis
KEGG pathway sdur03070
Class: Environmental Information Processing > Membrane transport
